Organism: Populus trichocarpa
Source: MapMan bin assignment (PLAZA 5.0)

Genes assigned to this bin (2):
- LOC7483919 (nudix hydrolase 1)
- LOC7485948 (nudix hydrolase 1)

MapMan bin: Coenzyme metabolism > tetrahydrofolate metabolism > pterin biosynthesis > Nudix-type hydrolase
Identifier: 7.5.2.2
Parent bin: Coenzyme metabolism > tetrahydrofolate metabolism > pterin biosynthesis
